Selenocompound metabolism - Brucella pseudintermedia
KEGG pathway bpsn00450
Organism: Brucella pseudintermedia (Prokaryotes > Bacteria > Alphaproteobacteria > Brucella)
Genes are placed on KEGG's reference pathway by orthology. The organism may not use every step.
Class: Metabolism > Metabolism of other amino acids

## Reactions
- L-Selenocysteine => L-Alanine + Hydrogen selenide. L-Selenocysteine + Reduced acceptor <=> Hydrogen selenide + L-Alanine + Acceptor (R03599, EC 4.4.1.16). Catalysed by cysteine desulfurase / selenocysteine lyase: NIK97_02355.
- Hydrogen selenide => Selenophosphoric acid. ATP + Hydrogen selenide + H2O <=> AMP + Selenophosphoric acid + Orthophosphate (R03595, EC 2.7.9.3). Catalysed by selenide, water dikinase: selD (NIK97_15630).
- L-Seryl-tRNA(Sec) + Selenophosphoric acid => L-Selenocysteinyl-tRNA(Sec). L-Seryl-tRNA(Sec) + Selenophosphoric acid <=> L-Selenocysteinyl-tRNA(Sec) + Orthophosphate (R08219, EC 2.9.1.1). Catalysed by L-seryl-tRNA(Ser) seleniumtransferase: selA (NIK97_15600).
- Selenate => Adenylyl selenate. ATP + Selenate <=> Diphosphate + Adenylyl selenate (R04929, EC 2.7.7.4). Catalysed by bifunctional enzyme CysN/CysC: cysN (NIK97_10340); sulfate adenylyltransferase subunit 2: cysD (NIK97_10335).
- Se-Methyl-L-selenocysteine => Methaneselenol. Se-Methyl-L-selenocysteine + H2O <=> Pyruvate + Ammonia + Methaneselenol (R09366, EC 4.4.1.1). Catalysed by cystathionine gamma-lyase: NIK97_17955.
- L-Selenocystathionine => Selenohomocysteine. L-Selenocystathionine + H2O <=> Selenohomocysteine + Ammonia + Pyruvate (R04941, EC 4.4.1.13). Catalysed by cysteine-S-conjugate beta-lyase: NIK97_01135, NIK97_17915.
- Selenohomocysteine => L-Selenomethionine. Selenohomocysteine + 5-Methyltetrahydropteroyltri-L-glutamate <=> L-Selenomethionine + Tetrahydropteroyltri-L-glutamate (R09365, EC 2.1.1.13, 2.1.1.14). Catalysed by 5-methyltetrahydrofolate--homocysteine methyltransferase: metH (NIK97_10320); 5-methyltetrahydropteroyltriglutamate--homocysteine methyltransferase: NIK97_17985, NIK97_18005.
- L-Selenomethionine => Methaneselenol. L-Selenomethionine + H2O <=> Methaneselenol + Ammonia + 2-Oxobutanoate (R04770, EC 4.4.1.1, 4.4.1.11). Catalysed by cystathionine gamma-lyase: NIK97_17955; methionine-gamma-lyase: NIK97_08015.
- L-Selenomethionine => Selenomethionyl-tRNA(Met). ATP + L-Selenomethionine + tRNA(Met) <=> AMP + Diphosphate + Selenomethionyl-tRNA(Met) (R04773, EC 6.1.1.10). Catalysed by methionyl-tRNA synthetase: metG (NIK97_03290).
- Selenite => Hydrogen selenide. Hydrogen selenide + 3 NADP+ + 3 H2O <=> Selenite + 3 NADPH + 5 H+ (R03596, EC 1.8.1.9). Catalysed by thioredoxin reductase (NADPH): NIK97_03120, trxB (NIK97_05240).
- Methylselenic acid => Methaneselenol. 2 NADPH + 2 H+ + Methylselenic acid <=> 2 NADP+ + 2 H2O + Methaneselenol (R09372, EC 1.8.1.9). Catalysed by thioredoxin reductase (NADPH): NIK97_03120, trxB.
